AMP biosynthesis via de novo pathway in Dibothriocephalus latus

Class: Purine metabolism. Proteins placed by automatic annotation (unreviewed entries).

Sub-pathway: AMP from IMP
Step 1 of 2: adenylosuccinate synthase (EC 6.3.4.4). Genes: DILT_LOCUS4579 (A0A3P7LFN4)
  IMP + L-aspartate + GTP = N(6)-(1,2-dicarboxyethyl)-AMP + GDP + phosphate + 2 H(+) [RHEA:15753]
